A KEGG organism pathway
Organism: Lutra lutra (Eurasian river otter) (Eukaryotes > Animals > Mammals > Carnivora)
The steps and any description are KEGG's general ones. This genome's genes are matched to them by orthology.

## Interactions and regulation (reference wiring, genes placed by orthology)
- Calcium cation activates CASR.
- CASR activates GNAI2/GNAI1/GNAI3 and GNA11/125083151 [GNAQ].
- GNAI2/GNAI1/GNAI3 inhibits ADCY1 group (ADCY1, ADCY2, ADCY3, ADCY4, ADCY5, ADCY6, ADCY7, ADCY8, ADCY9).
- ADCY1 group activates 3',5'-Cyclic AMP.
- GNA11/125083151 [GNAQ] activates PLCB2 group (PLCB2, PLCB1, PLCB4, PLCB3).
- PLCB2 group activates D-myo-Inositol 1,4,5-trisphosphate.
- D-myo-Inositol 1,4,5-trisphosphate activates ITPR1/ITPR2/ITPR3.
- GCM2/GCM1 induces expression of PTH.
- MAFB induces expression of PTH.
- GATA3 induces expression of PTH.
- SP1 induces expression of PTH.
- FGF23 activates FGFR1.
- FGFR1 binds KL.
- Calcitriol activates VDR.
- VDR represses expression of PTH.
- MAPK1/MAPK3 activates EGR1.
- EGR1 represses expression of PTH.
- The complex of FGFR1 + KL indirectly activates MAPK1/MAPK3.
- MAPK1/MAPK3 activates SGK1 by phosphorylation.
- MAPK1/MAPK3 indirectly inhibits 125106498 [CYP27B1].
- MAPK1/MAPK3 indirectly activates 125109083 [CYP24A1].
- SGK1 activates WNK2 group (WNK2, WNK4, WNK3, WNK1) and NHERF1 by phosphorylation.
- WNK2 group activates TRPV5 and STK39/OXSR1 by phosphorylation.
- STK39/OXSR1 activates SLC12A3 by phosphorylation.
- Calcium cation activates PRKCA/PRKCB/PRKCG.
- PRKCA/PRKCB/PRKCG activates TRPV5 and NHERF1 by phosphorylation.
- SLC34A3/SLC34A2/SLC34A1 binds NHERF1.
- PTH activates PTH1R.
- PTH1R activates ARRB1/ARRB2, GNA11/125083151 [GNAQ], 125108177 [GNAS]/125108178 [GNAS], GNA12/GNA13 and GNAI2/GNAI1/GNAI3.
- PLCB2 group activates Diacylglycerol.
- Diacylglycerol activates PRKCA/PRKCB/PRKCG.
- GNA12/GNA13 activates ARHGEF1/ARHGEF11/AKAP13.
- ARHGEF1/ARHGEF11/AKAP13 activates RHOA.
- RHOA activates PLD2/PLD1.
- 125108177 [GNAS]/125108178 [GNAS] activates ADCY1 group.
- 3',5'-Cyclic AMP activates PRKACA/PRKACB.
- PRKACA/PRKACB indirectly activates 125106498 [CYP27B1].
- PRKACA/PRKACB indirectly inhibits 125109083 [CYP24A1] and MEF2A/MEF2C.
- PRKACA/PRKACB activates TRPV5, NHERF1, 125099177 [EGD2], CREB1 group (CREB1, ATF2, CREB3L1, CREB3L2, CREB3, CREB3L4, CREB3L3, ATF4, CREB5, ATF6B) and RUNX2 by phosphorylation.
- PRKACA/PRKACB indirectly induces expression of NR4A2.
- NR4A2 induces expression of FGF23.
- MEF2A/MEF2C induces expression of SOST.
- RUNX2 induces expression of MMP13.
- CREB1 group induces expression of TNFSF11, BCL2, CDKN1A and FOS.
- ARRB1/ARRB2 activates ARAF/BRAF/RAF1.
- ARAF/BRAF/RAF1 activates MAP2K1 by phosphorylation.
- MAP2K1 activates MAPK1/MAPK3 by phosphorylation.
- GNAI2/GNAI1/GNAI3 activates MMP14 group (MMP14, MMP15, MMP16, MMP17, MMP24, MMP25).
- MMP14 group activates HBEGF.
- HBEGF activates EGFR.
- EGFR indirectly activates MAPK1/MAPK3.
- PTHLH activates PTH1R.
- The complex of 125099177 [EGD2] + JUND induces expression of BGLAP and LRP5/LRP6.
- FOS binds RUNX2.

## Genes
- PLD2 (125087157): phospholipase D2 isoform X1 [K01115; EC 3.1.4.4]
- PLD1 (125100378): phospholipase D1 isoform X1 [K01115; EC 3.1.4.4]
- BCL2 (125081686): apoptosis regulator Bcl-2 isoform X1 [K02161]
- PRKCA (125087644): protein kinase C alpha type isoform X1 [K02677; EC 2.7.11.13]
- LRP5 (125078425): low-density lipoprotein receptor-related protein 5 [K03068]
- LRP6 (125106478): low-density lipoprotein receptor-related protein 6 [K03068]
- 125099177: nascent polypeptide-associated complex subunit alpha-like [K03626]
- PRKACA (125083608): cAMP-dependent protein kinase catalytic subunit alpha isoform X1 [K04345; EC 2.7.11.11]
- PRKACB (125097539): cAMP-dependent protein kinase catalytic subunit beta isoform X1 [K04345; EC 2.7.11.11]
- GNA12 (125090604): guanine nucleotide-binding protein subunit alpha-12 [K04346]
- EGFR (125080419): epidermal growth factor receptor [K04361; EC 2.7.10.1]
- FGFR1 (125092758): fibroblast growth factor receptor 1 isoform X1 [K04362; EC 2.7.10.1]
- BRAF (125080584): serine/threonine-protein kinase B-raf isoform X1 [K04365; EC 2.7.11.1]
- RAF1 (125108469): RAF proto-oncogene serine/threonine-protein kinase isoform X1 [K04366; EC 2.7.11.1]
- MAP2K1 (125105594): dual specificity mitogen-activated protein kinase kinase 1 isoform X1 [K04368; EC 2.7.12.2]
- MAPK1 (125081690): mitogen-activated protein kinase 1 [K04371; EC 2.7.11.24]
- MAPK3 (125090203): mitogen-activated protein kinase 3 [K04371; EC 2.7.11.24]
- ATF4 (125106338): cyclic AMP-dependent transcription factor ATF-4 [K04374]
- FOS (125105343): protein c-Fos [K04379]
- ARRB1 (125078624): beta-arrestin-1 isoform X1 [K04439]
- ARRB2 (125086632): beta-arrestin-2 [K04439]
- JUND (125082070): transcription factor JunD [K04449]
- ATF2 (125095761): cyclic AMP-dependent transcription factor ATF-2 isoform X1 [K04450]
- MEF2C (125100113): myocyte-specific enhancer factor 2C isoform X1 [K04454]
- RHOA (125080203): transforming protein RhoA [K04513]
- PTH1R (125081078): parathyroid hormone receptor 1 [K04585]
- CASR (125103649): extracellular calcium-sensing receptor isoform X1 [K04612]
- GNAI2 (125079775): guanine nucleotide-binding protein G(i) subunit alpha-2 [K04630]
- GNAI1 (125081463): guanine nucleotide-binding protein G(i) subunit alpha-1 [K04630]
- GNAI3 (125097631): guanine nucleotide-binding protein G(i) subunit alpha-3 [K04630]
- 125108177: LOW QUALITY PROTEIN: guanine nucleotide-binding protein G(s) subunit alpha isoforms XLas-like [K04632]
- 125108178: neuroendocrine secretory protein 55 [K04632]
- 125083151: guanine nucleotide-binding protein G(q) subunit alpha [K04634]
- GNA11 (125087086): guanine nucleotide-binding protein subunit alpha-11 [K04635]
- GNA13 (125087041): guanine nucleotide-binding protein subunit alpha-13 [K04639]
- SP1 (125106436): transcription factor Sp1 [K04684]
- ITPR1 (125109360): inositol 1,4,5-trisphosphate receptor type 1 isoform X1 [K04958]
- ITPR2 (125107116): inositol 1,4,5-triphosphate receptor type 2 [K04959]
- ITPR3 (125103123): inositol 1,4,5-trisphosphate receptor type 3 isoform X1 [K04960]
- TRPV5 (125080786): transient receptor potential cation channel subfamily V member 5 [K04974]
- PTH (125110318): parathyroid hormone [K05261]
- TNFSF11 (125094634): tumor necrosis factor ligand superfamily member 11 [K05473]
- PLCB2 (125105190): 1-phosphatidylinositol 4,5-bisphosphate phosphodiesterase beta-2 isoform X1 [K05858; EC 3.1.4.11]
- PLCB1 (125108695): LOW QUALITY PROTEIN: 1-phosphatidylinositol 4,5-bisphosphate phosphodiesterase beta-1-like [K05858; EC 3.1.4.11]
- PLCB4 (125108926): 1-phosphatidylinositol 4,5-bisphosphate phosphodiesterase beta-4 isoform X1 [K05858; EC 3.1.4.11]
- PLCB3 (125110237): 1-phosphatidylinositol 4,5-bisphosphate phosphodiesterase beta-3 [K05858; EC 3.1.4.11]
- CREB1 (125095039): cyclic AMP-responsive element-binding protein 1 isoform X1 [K05870]
- CDKN1A (125102743): cyclin-dependent kinase inhibitor 1A [K06625]
- 125109083: 1,25-dihydroxyvitamin D(3) 24-hydroxylase, mitochondrial isoform X1 [K07436; EC 1.14.15.16]
- 125106498: 25-hydroxyvitamin D-1 alpha hydroxylase, mitochondrial isoform X1 [K07438; EC 1.14.15.18]
- MMP14 (125104089): matrix metalloproteinase-14 [K07763; EC 3.4.24.80]
- MMP13 (125079958): matrix metalloproteinase-13 (collagenase 3) [K07994; EC 3.4.24.-]
- MMP15 (125089574): matrix metalloproteinase-15 (membrane-inserted) [K07995; EC 3.4.24.-]
- MMP16 (125098082): matrix metalloproteinase-16 (membrane-inserted) [K07996; EC 3.4.24.-]
- MMP17 (125082600): matrix metalloproteinase-17 (membrane-inserted) [K07997; EC 3.4.24.-]
- MMP24 (125108976): matrix metalloproteinase-24 (membrane-inserted) [K08002; EC 3.4.24.-]
- MMP25 (125090612): matrix metalloproteinase-25 (membrane-inserted) [K08003; EC 3.4.24.-]
- ADCY1 (125081029): adenylate cyclase type 1 isoform X1 [K08041; EC 4.6.1.1]
- ADCY2 (125099871): adenylate cyclase type 2 [K08042; EC 4.6.1.1]
- ADCY3 (125108687): adenylate cyclase type 3 isoform X1 [K08043; EC 4.6.1.1]
- ADCY4 (125104720): adenylate cyclase type 4 isoform X1 [K08044; EC 4.6.1.1]
- ADCY5 (125103305): adenylate cyclase type 5 [K08045; EC 4.6.1.1]
- ADCY6 (125106490): adenylate cyclase type 6 [K08046; EC 4.6.1.1]
- ADCY7 (125088705): adenylate cyclase type 7 isoform X1 [K08047; EC 4.6.1.1]
- ADCY8 (125098951): adenylate cyclase type 8 isoform X1 [K08048; EC 4.6.1.1]
- ADCY9 (125091072): adenylate cyclase type 9 [K08049; EC 4.6.1.1]
- HBEGF (125100868): proheparin-binding EGF-like growth factor isoform X1 [K08523]
- RXRA (125083110): retinoic acid receptor RXR-alpha [K08524]
- RXRB (125102136): retinoic acid receptor RXR-beta isoform X1 [K08525]
- RXRG (125085901): retinoic acid receptor RXR-gamma isoform X1 [K08526]
- VDR (125107149): vitamin D3 receptor [K08539]
- NR4A2 (125095472): nuclear receptor subfamily 4 group A member 2 isoform X1 [K08558]
- STK39 (125095677): STE20/SPS1-related proline-alanine-rich protein kinase isoform X1 [K08835; EC 2.7.11.1]
- OXSR1 (125106431): serine/threonine-protein kinase OSR1 isoform X1 [K08835; EC 2.7.11.1]
- ARAF (125091395): serine/threonine-protein kinase A-Raf [K08845; EC 2.7.11.1]
- WNK2 (125083815): serine/threonine-protein kinase WNK2-like isoform X1 [K08867; EC 2.7.11.1]
- WNK4 (125086867): serine/threonine-protein kinase WNK4 isoform X1 [K08867; EC 2.7.11.1]
- WNK3 (125092440): serine/threonine-protein kinase WNK3-like isoform X1 [K08867; EC 2.7.11.1]
- WNK1 (125106817): serine/threonine-protein kinase WNK1 isoform X1 [K08867; EC 2.7.11.1]
- MAFB (125109502): transcription factor MafB [K09036]
- CREB5 (125080867): cyclic AMP-responsive element-binding protein 5 isoform X1 [K09047]
- CREB3L1 (125079521): cyclic AMP-responsive element-binding protein 3-like protein 1 isoform X1 [K09048]
- CREB3L2 (125080714): cyclic AMP-responsive element-binding protein 3-like protein 2 [K09048]
- CREB3 (125083953): cyclic AMP-responsive element-binding protein 3-like [K09048]
- CREB3L4 (125085653): cyclic AMP-responsive element-binding protein 3-like protein 4 [K09048]
- CREB3L3 (125086626): cyclic AMP-responsive element-binding protein 3-like protein 3 isoform X1 [K09048]
- ATF6B (125101524): cyclic AMP-dependent transcription factor ATF-6 beta isoform X1 [K09049]
- EGR1 (125100705): early growth response protein 1 [K09203]
- MEF2A (125105562): myocyte-specific enhancer factor 2A isoform X1 [K09260]
- RUNX2 (125102232): runt-related transcription factor 2 isoform X1 [K09278]
- ARHGEF1 (125088803): rho guanine nucleotide exchange factor 1 isoform X1 [K12330]
- ARHGEF11 (125086102): LOW QUALITY PROTEIN: rho guanine nucleotide exchange factor 11-like [K12331]
- PDE4C (125082160): cAMP-specific 3',5'-cyclic phosphodiesterase 4C-like isoform X1 [K13293; EC 3.1.4.53]
- PDE4A (125084852): cAMP-specific 3',5'-cyclic phosphodiesterase 4A isoform X1 [K13293; EC 3.1.4.53]
- PDE4B (125097769): cAMP-specific 3',5'-cyclic phosphodiesterase 4B isoform X1 [K13293; EC 3.1.4.53]
- PDE4D (125099735): cAMP-specific 3',5'-cyclic phosphodiesterase 4D isoform X1 [K13293; EC 3.1.4.53]
- SGK1 (125102732): serine/threonine-protein kinase Sgk1 isoform X1 [K13302; EC 2.7.11.1]
- NHERF1 (125086648): Na(+)/H(+) exchange regulatory cofactor NHE-RF1 isoform X1 [K13365]
- SLC12A3 (125089636): solute carrier family 12 member 3 isoform X1 [K14426]
- SLC34A3 (125083262): sodium-dependent phosphate transport protein 2C-like isoform X1 [K14683]
- SLC34A2 (125093602): sodium-dependent phosphate transport protein 2B-like [K14683]
- SLC34A1 (125100832): sodium-dependent phosphate transport protein 2A isoform X1 [K14683]
- KL (125096295): klotho [K14756; EC 3.2.1.31]
- AKAP13 (125104038): A-kinase anchor protein 13-like isoform X1 [K16529]
- SOST (125087964): sclerostin [K16834]
- GATA3 (125107177): trans-acting T-cell-specific transcription factor GATA-3 isoform X1 [K17895]
- PRKCB (125090366): protein kinase C beta type [K19662; EC 2.7.11.13]
- PRKCG (125089171): protein kinase C gamma type [K19663; EC 2.7.11.13]
- GCM2 (125101536): chorion-specific transcription factor GCMb-like [K21598]
- GCM1 (125102652): chorion-specific transcription factor GCMa-like [K21598]
- FGF23 (125107879): fibroblast growth factor 23-like [K22428]
- PTHLH (125107965): parathyroid hormone-related hormone [K22608]
- BGLAP (125085854): osteocalcin [K22609]

This pathway is Parathyroid hormone synthesis, secretion and action - Lutra lutra (Eurasian river otter).
KEGG pathway llv04928
Class: Organismal Systems > Endocrine system
